One subsystem of 2763661.3 (emmamglass/ProbioticsAndWomensHealth), a genome-scale metabolic model of Bianquea renquensis: 9 reactions and 15 genes.
The model file names no subsystems; reactions are grouped by the subsystem or pathway that their identifiers have in BiGG, VMH, KEGG or MetaCyc, so a group may be only a fragment of its pathway.
Identifiers like hsd:SD1D_0108 are KEGG genes, often of other species, which seem to stand in for this genome's matching genes.

- 4-Hydroxy-2-oxoglutarate ⇌ Pyruvate + Glyoxalate in the cytosol. 2-Keto-4-Hydroxyglutaric Aldolase (EC 4.1.3.16, 4.1.3.42), encoded by hsd:SD1D_0108 or bprs:CK3_25060.
- Glycolate + NADP ⇌ Glyoxalate + NADPH + H+ in the cytosol. Glyoxylate Reductase (Nadp+) (EC 1.1.1.26, 1.1.1.79), encoded by ctyk:CTK_C12640.
- NAD + Glycolate ⇌ NADH + Glyoxalate + H+ in the cytosol. Glycolate dehydrogenase (NAD) (EC 1.1.1.26, 1.1.1.29, 1.1.99.14), encoded by cth:Cthe_0276.
- Hydroxypyruvate ⇌ Tartronate semialdehyde in the cytosol. Hydroxypyruvate Aldose-Ketose-Isomerase (EC 5.3.1.22), encoded by palb:EJC50_00220 or marb:CJ263_07200 or htu:Htur_4472.
- 1,2-Ethanediol + NAD ⇌ NADH + H+ + Glycolaldehyde in the cytosol. 1,2-Ethanediol:Nad+ Oxidoreductase (EC 1.1.1.77), encoded by abao:BEQ56_06400.
- 2-Phosphoglycolate + H2O → Phosphate + Glycolate in the cytosol. Phosphoglycolate Phosphatase, Glyoxysomal (EC 3.1.3.18), encoded by amij:EQM06_01045 or hmo:HM1_0389 or hta:BVU17_10530.
- O2 + Glycolate → H2O2 + Glyoxalate in the cytosol. (S)-2-Hydroxy-Acid Oxidase (EC 1.1.3.15), encoded by bts:Btus_1991.
- H2O + 10-Formyltetrahydrofolate ⇌ Formate + H+ + Tetrahydrofolate in the cytosol. Formyltetrahydrofolate Hydrolase (EC 3.5.1.10), encoded by hje:HacjB3_04890.
- NAD + Formate → NADH + CO2 in the cytosol. Nad+ Oxidoreductase (EC 1.17.1.9, 1.2.1.2), encoded by metu:GNH96_11415 or mff:MFFC18_30690.

Genes: ctyk:CTK_C12640, hsd:SD1D_0108, bprs:CK3_25060, palb:EJC50_00220, marb:CJ263_07200, htu:Htur_4472, abao:BEQ56_06400, amij:EQM06_01045, hmo:HM1_0389, hta:BVU17_10530, hje:HacjB3_04890, cth:Cthe_0276, bts:Btus_1991, metu:GNH96_11415, mff:MFFC18_30690

Subsystem: Glyoxylate and dicarboxylate metabolism